One subsystem of EMBL GEMs Actinomyces glycerinitolerans, a genome-scale metabolic model of Actinomyces glycerinitolerans: 18 reactions and 14 genes.
The model file names no subsystems; reactions are grouped by the subsystem or pathway that their identifiers have in BiGG, VMH, KEGG or MetaCyc, so a group may be only a fragment of its pathway.

- L-Cystathionine + H2O => L-Homocysteine + Ammonium + Pyruvate in the cytosol. Cystathionine b-lyase (EC 4.4.1.8), encoded by WP_073330214.1 or WP_073331665.1 or WP_083565438.1 or WP_083565440.1.
- S-Adenosyl-L-methionine + L-Homocysteine => S-Adenosyl-L-homocysteine + H+ + L-Methionine in the cytosol. Homocysteine S-methyltransferase (EC 2.1.1.10), encoded by WP_073327311.1 or WP_073333855.1.
- S-Adenosyl-L-homocysteine + H2O => Adenine + S-Ribosyl-L-homocysteine in the cytosol. S-adenosylhomocysteine nucleosidase (EC 3.2.2.9), encoded by WP_073333742.1.
- S-Ribosyl-L-homocysteine => 4,5-dihydroxy-2,3-pentanedione + L-Homocysteine in the cytosol. S-ribosylhomocysteine cleavage enzyme (EC 4.4.1.21), encoded by WP_073333520.1.
- 4,5-dihydroxy-2,3-pentanedione => H2O + 4-hydroxy-5-methyl-3(2H)-furanone in the cytosol. 4,5-dihydroxy-2,3-pentanedione cyclization (spontaneous), spontaneous (no gene).
- L-Homocysteine + S-Methyl-L-methionine => H+ + 2 L-Methionine in the cytosol. Homocysteine Methyltransferase (EC 2.1.1.10), encoded by WP_073327311.1.
- ATP + H2O + L-Methionine => S-Adenosyl-L-methionine + Phosphate + Diphosphate in the cytosol. Methionine adenosyltransferase (EC 2.5.1.6), encoded by WP_073332029.1.
- S-Adenosyl-L-methionine + Cytosine <=> S-Adenosyl-L-homocysteine + H+ + 5-Methylcytosine in the cytosol. Cytosine 5 methyltransferase (EC 2.1.1.37), no gene assigned.
- H2O + L-Methionine => 2-Oxobutanoate + Ammonium + Methanethiol in the cytosol. Methionine g lyase (EC 4.4.1.11), no gene assigned.
- Hydrogen peroxide + L-Methionine => H2O + L-Methionine Sulfoxide in the cytosol. Methionine oxidation (spontaneous), spontaneous (no gene).
- L-Methionine Sulfoxide + Reduced thioredoxin => H2O + L-Methionine + Oxidized thioredoxin in the cytosol. L-methionine-S-oxide reductase (EC 1.8.4.14), encoded by (WP_073333402.1 and WP_083565532.1) or (WP_073333840.1 and WP_083565532.1).
- Hydrogen peroxide + L-Methionine => H2O + L-methionine-R-sulfoxide in the cytosol. Methionine oxidation 2 (spontaneous), spontaneous (no gene).
- L-methionine-R-sulfoxide + Reduced thioredoxin => H2O + L-Methionine + Oxidized thioredoxin in the cytosol. L-methionine-R-sulfoxide reductase (EC 1.8.4.14), encoded by WP_073331062.1.
- Acetyl-CoA + L-Homoserine <=> CoA + O Acetyl L homoserine in the cytosol. Homoserine O trans acetylase (EC 2.3.1.31), encoded by WP_073330217.1.
- Hydrogen sulfide + O Acetyl L homoserine => Acetate + H+ + L-Homocysteine in the cytosol. O acetylhomoserine  thiol  lyase (EC 2.5.1.49), encoded by WP_073330214.1.
- L-Homoserine + Succinyl-CoA => CoA + O-Succinyl-L-homoserine in the cytosol. Homoserine O-succinyltransferase (EC 2.3.1.46), no gene assigned.
- Hydrogen sulfide + O-Succinyl-L-homoserine => L-Homocysteine + Succinate in the cytosol. O succinylhomoserine lyase  H2S (EC 2.5.1.-, 2.5.1.48), encoded by WP_083565440.1.
- H2O + O-Succinyl-L-homoserine => 2-Oxobutanoate + H+ + Ammonium + Succinate in the cytosol. O succinylhomoserine lyase  elimination   reversible (EC 4.2.99.9), encoded by WP_083565440.1.

Genes: WP_073333742.1, WP_073330214.1, WP_073331665.1, WP_083565438.1, WP_083565440.1, WP_073327311.1, WP_073333855.1, WP_073330217.1, WP_073332029.1, WP_073333402.1, WP_083565532.1, WP_073333840.1, WP_073331062.1, WP_073333520.1

Subsystem: Methionine Metabolism